Path2Models BMID000000141095: Various types of N-glycan biosynthesis
Organism: Trypanosoma cruzi (strain CL Brener)
10 reactions and 9 genes.
The model assigns no subsystems; reactions are grouped by the KEGG pathway of their KEGG reaction, so a group may be only a fragment of its pathway. Arrows are two-way because the pipeline did not curate directions.

1. R05976_c (MNXR36248_i), EC 2.4.99.18
   Dolichyl diphosphate + MNXM9288 <-> Protein asparagine + MNXM9308  (intracellular)
   Genes: 505163_80

2. UDP-N-acetyl-D-glucosamine:N-acetyl-D-glucosaminyl diphosphodolichol N-acetyl-D-glucosaminyltransferase (MNXR59657_i), EC 2.4.1.141
   H(+) + UDP + N,N'-Diacetylchitobiosyldiphosphodolichol <-> UDP-N-acetyl-alpha-D-glucosamine(2-) + N-Acetyl-D-glucosaminyldiphosphodolichol  (intracellular)
   Genes: 504071_90

3. MNXR36298_i, EC 2.4.1.260
   Dolichyl phosphate + MNXM9273 <-> Dolichyl phosphate D-mannose + MNXM9265  (intracellular)
   Genes: 509317_50 or 511621_60

4. R06258_c (MNXR36296_i), EC 2.4.1.258
   Dolichyl phosphate + MNXM9262 <-> Dolichyl phosphate D-mannose + (alpha-D-Mannosyl)4-beta-D-mannosyl-diacetylchitobiosyldiphosphodolichol  (intracellular)
   Genes: 510187_404

5. R06261_c (MNXR36299_i), EC 2.4.1.261
   Dolichyl phosphate D-mannose + MNXM9273 <-> (alpha-D-Mannosyl)8-beta-D-mannosyl-diacetylchitobiosyldiphosphodolichol + Dolichyl phosphate  (intracellular)
   Genes: 509429_220

6. glycosyl transferase family 1 protein (MNXR60021_i), EC 2.4.1.131
   GDP-alpha-D-mannose + MNXM9326 <-> GDP(2-) + (alpha-D-Mannosyl)4-beta-D-mannosyl-diacetylchitobiosyldiphosphodolichol  (intracellular)
   Genes: 506885_10

7. GDPmannose:glycolipid 1,3-alpha-D-mannosyltransferase (MNXR59757_i), EC 2.4.1.132
   GDP(2-) + alpha-D-Mannosyl-beta-D-mannosyl-diacetylchitobiosyldiphosphodolichol <-> beta-D-Mannosyldiacetylchitobiosyldiphosphodolichol + GDP-alpha-D-mannose  (intracellular)
   Genes: 506559_420

8. GDPmannose:chitobiosyldiphosphodolichol beta-D-mannosyltransferase (MNXR59659_i), EC 2.4.1.142
   GDP(2-) + beta-D-Mannosyldiacetylchitobiosyldiphosphodolichol <-> N,N'-Diacetylchitobiosyldiphosphodolichol + GDP-alpha-D-mannose  (intracellular)
   Genes: 504215_20

9. GDP-mannose:glycolipid 1,2-alpha-D-mannosyltransferase (MNXR60020_i), EC 2.4.1.131
   GDP-alpha-D-mannose + MNXM9296 <-> GDP(2-) + MNXM9326  (intracellular)
   Genes: 506885_10

10. GDP-D-mannose:D-Man-alpha-(1->3)-D-Man-beta-(1->4)-D-GlcNAc-beta-(1->4)-D-GlcNAc-diphosphodolichol alpha-6-mannosyltransferase (MNXR60052_i), EC 2.4.1.257
   GDP(2-) + MNXM9296 <-> alpha-D-Mannosyl-beta-D-mannosyl-diacetylchitobiosyldiphosphodolichol + GDP-alpha-D-mannose  (intracellular)
   Genes: 506559_420